Pathway: altered ubiquitin/proteasome degradation pathway
Species: Canis lupus familiaris
Database: Rat Genome Database Pathway Ontology annotations
Description: An ubiquitin/proteasome degradation pathway that deviates from what its normal course should be. Aberrations in the pathway have been implicated in a number of diseases. Examples include certain malignancies, disorders of the immune and inflammatory responses and neurodegeneration.
Identifier: PW:0000294
Parent terms: is a ubiquitin/proteasome degradation pathway; is a altered ubiquitin, ubiquitin-like degradation pathway
Evidence codes: ISO sequence orthology

Genes annotated directly (4):
- UBE2D3 (ubiquitin conjugating enzyme E2 D3): ISO PMID:11020223
- UBE2N (ubiquitin conjugating enzyme E2 N): ISO PMID:11020223
- UBE2I (ubiquitin conjugating enzyme E2 I): ISO PMID:11020223
- UBE2G1 (ubiquitin conjugating enzyme E2 G1): ISO PMID:11020223
